# Penicillin and cephalosporin biosynthesis - Metarhizium brunneum
KEGG pathway mbrn00311
Organism: Metarhizium brunneum (Eukaryotes > Fungi > Ascomycetes > Sordariomycetes)
Genes are placed on KEGG's reference pathway by orthology. The organism may not use every step.
Class: Metabolism > Biosynthesis of other secondary metabolites

[Reactions]
  Cephalosporin C => (7R)-7-(5-Carboxy-5-oxopentanoyl)aminocephalosporinate. Cephalosporin C + H2O + Oxygen <=> (7R)-7-(5-Carboxy-5-oxopentanoyl)aminocephalosporinate + Ammonia + Hydrogen peroxide (R07400, EC 1.4.3.3). Catalysed by D-amino-acid oxidase: OXDA (26238088), dao1_0 (26239906), dao1_1 (26247253).
